Translation factors in Candidatus Neptunochlamydia REUL1

Genome GCF_963457595.1 (Chlamydiota); 10 of 21 orthologous groups present.

- TufA, Translation elongation factor EF-Tu, a GTPase (COG0050): R2I63_RS08830 (WP_316356906.1, 394 aa)
- Pth, Peptidyl-tRNA hydrolase (COG0193; EC 3.1.1.29): R2I63_RS07870 (WP_316356482.1, 187 aa)
- PrfA, Protein chain release factor RF1 (COG0216): R2I63_RS02255 (WP_316358376.1, 354 aa)
- Efp, Translation elongation factor P (EF-P)/translation initiation factor 5A (eIF-5A) (COG0231): R2I63_RS06790 (WP_316356082.1, 190 aa), R2I63_RS08080 (WP_316356594.1, 186 aa)
- Tsf, Translation elongation factor EF-Ts (COG0264): R2I63_RS04750 (WP_316359402.1, 281 aa)
- InfC, Translation initiation factor IF-3 (COG0290): R2I63_RS01530 (WP_316358098.1, 168 aa)
- InfA, Translation initiation factor IF-1 (COG0361): R2I63_RS08820 (WP_316356904.1, 72 aa)
- FusA, Translation elongation factor EF-G, a GTPase (COG0480): R2I63_RS04285 (WP_316359226.1, 698 aa)
- InfB, Translation initiation factor IF-2, a GTPase (COG0532): R2I63_RS08030 (WP_316356565.1, 792 aa)
- PrfB, Protein chain release factor PrfB (COG1186): R2I63_RS01365 (WP_316358034.1, 119 aa), R2I63_RS07190 (WP_316356235.1, 364 aa)
Not found in this genome: SUI1 (COG0023), SUI2 (COG1093), GCD2 (COG1184), eRF1 (COG1503), GCD7 (COG1601), TIF6 (COG1976), EFB1 (COG2092), SelB (COG3276), PrfC (COG4108), TEF1 (COG5256), GCD11 (COG5257)
